Urate degradation in Acer yangbiense

Class: Purine metabolism. Proteins placed by automatic annotation (unreviewed entries).

Sub-pathway: (S)-allantoin from urate
Step 1 of 3: factor independent urate hydroxylase (EC 1.7.3.3). Genes: EZV62_025158 (A0A5C7GX01)
  urate + O2 + H2O = 5-hydroxyisourate + H2O2 [RHEA:21368]
